Fatty acid beta-oxidation in Francisella uliginis

Class: Lipid metabolism. Proteins placed by automatic annotation (unreviewed entries).

Member: long-chain-acyl-CoA dehydrogenase (EC 1.3.8.8); medium-chain acyl-CoA dehydrogenase (EC 1.3.8.7). Genes: fadE (F7310_02770, A0A1L4BR70)
  a long-chain 2,3-saturated fatty acyl-CoA + oxidized [electron-transfer flavoprotein] + H(+) = a long-chain (2E)-enoyl-CoA + reduced [electron-transfer flavoprotein] [RHEA:17721]
  a medium-chain 2,3-saturated fatty acyl-CoA + oxidized [electron-transfer flavoprotein] + H(+) = a medium-chain (2E)-enoyl-CoA + reduced [electron-transfer flavoprotein] [RHEA:14477]
Member: 3-hydroxyacyl-CoA dehydrogenase (EC 1.1.1.35). Genes: F7310_02765 (A0A1L4BR86)
  a (3S)-3-hydroxyacyl-CoA + NAD(+) = a 3-oxoacyl-CoA + NADH + H(+) [RHEA:22432]
